One subsystem of EMBL GEMs Siccibacter turicensis LMG 23730, a genome-scale metabolic model of Siccibacter turicensis LMG 23730: 128 reactions and 113 genes.
The model file names no subsystems; reactions are grouped by the subsystem or pathway that their identifiers have in BiGG, VMH, KEGG or MetaCyc, so a group may be only a fragment of its pathway.

1. 2-dehydro-D-gluconate reductase (NADH)
   H+ + Nicotinamide adenine dinucleotide - reduced + 2-Dehydro-D-gluconate => D-Gluconate + Nicotinamide adenine dinucleotide  (cytosol)
   Genes: WP_024548410.1

2. 5-dehydro-D-gluconate reductase, EC 1.1.1.69
   5-Dehydro-D-gluconate + H+ + Nicotinamide adenine dinucleotide phosphate - reduced <=> D-Gluconate + Nicotinamide adenine dinucleotide phosphate  (cytosol)
   Genes: WP_024550547.1

3. Gluconokinase, EC 2.7.1.12
   ATP + D-Gluconate => 6-Phospho-D-gluconate + ADP + H+  (cytosol)
   Genes: WP_024548346.1

4. 2-dehydro-D-gluconate reductase (NADPH), EC 1.1.1.215
   H+ + Nicotinamide adenine dinucleotide phosphate - reduced + 2-Dehydro-D-gluconate => D-Gluconate + Nicotinamide adenine dinucleotide phosphate  (cytosol)
   Genes: WP_024548410.1

5. Arabinose-5-phosphate isomerase, EC 5.3.1.13
   D-Ribulose 5-phosphate <=> D-Arabinose 5-phosphate  (cytosol)
   Genes: kdsD [WP_024549644_1]

6. Alpha-amylase
   1,4-alpha-D-glucan => Maltohexaose  (cytosol)
   Genes: WP_024549594.1

7. Amylomaltase (maltohexaose), EC 2.4.1.25
   Maltose + Maltohexaose => D-Glucose + Maltoheptaose  (cytosol)
   Genes: WP_029593358.1

8. Xylose isomerase, EC 5.3.1.5
   D-Glucose <=> D-Fructose  (cytosol)
   Genes: WP_024548397.1

9. Hexokinase (D-fructose:ATP), EC 2.7.1.4
   ATP + D-Fructose => ADP + D-Fructose 6-phosphate + H+  (cytosol)
   Genes: mak [WP_024550018_1]

10. D-fructose 6-phosphate phosphatase
   D-Fructose 6-phosphate + H2O => D-Fructose + Phosphate  (cytosol)
   Genes: WP_024551124.1

11. Mannitol-1-phosphate 5-dehydrogenase, EC 1.1.1.17
   D-Mannitol 1-phosphate + Nicotinamide adenine dinucleotide <=> D-Fructose 6-phosphate + H+ + Nicotinamide adenine dinucleotide - reduced  (cytosol)
   Genes: WP_024547901.1

12. Mannose-6-phosphate isomerase, EC 5.3.1.8
   D-Mannose 6-phosphate <=> D-Fructose 6-phosphate  (cytosol)
   Genes: WP_024547508.1

13. Maltodextrin glucosidase (maltoheptaose), EC 3.2.1.20
   H2O + Maltoheptaose => D-Glucose + Maltohexaose  (cytosol)
   Genes: WP_024547811.1 or WP_024549830.1 or WP_024550884.1

14. Maltodextrin glucosidase (maltohexaose), EC 3.2.1.20
   H2O + Maltohexaose => D-Glucose + Maltopentaose  (cytosol)
   Genes: WP_024547811.1 or WP_024549830.1 or WP_024550884.1

15. Amylomaltase (maltopentaose), EC 2.4.1.25
   Maltose + Maltopentaose => D-Glucose + Maltohexaose  (cytosol)
   Genes: WP_029593358.1

16. Maltodextrin phosphorylase (maltohexaose), EC 2.4.1.1
   Maltohexaose + Phosphate <=> D-Glucose 1-phosphate + Maltopentaose  (cytosol)
   Genes: WP_024549772.1

17. Maltodextrin phosphorylase (maltopentaose), EC 2.4.1.1
   Maltopentaose + Phosphate <=> D-Glucose 1-phosphate + Maltotetraose  (cytosol)
   Genes: WP_024549772.1

18. Maltodextrin phosphorylase (maltoheptaose), EC 2.4.1.1
   Maltoheptaose + Phosphate <=> D-Glucose 1-phosphate + Maltohexaose  (cytosol)
   Genes: WP_024549772.1

19. Phosphoglucomutase, EC 5.4.2.5
   D-Glucose 1-phosphate <=> D-Glucose 6-phosphate  (cytosol)
   Genes: WP_024547614.1

20. Alpha,alpha-trehalose-phosphate synthase (UDP-forming), EC 2.4.1.15
   D-Glucose 6-phosphate + UDPglucose => H+ + Alpha,alpha'-Trehalose 6-phosphate + UDP  (cytosol)
   Genes: WP_024550528.1

21. Trehalose-6-phosphate hydrolase, EC 3.2.1.93
   H2O + Alpha,alpha'-Trehalose 6-phosphate => D-Glucose 6-phosphate + D-Glucose  (cytosol)
   Genes: WP_024547640.1 or WP_024547811.1

22. Trehalose-phosphatase, EC 3.1.3.12
   H2O + Alpha,alpha'-Trehalose 6-phosphate => Phosphate + Trehalose  (cytosol)
   Genes: otsB [WP_024550527_1] or WP_024550528.1

23. Maltose trehalose isomerase, EC 5.4.99.16
   Trehalose <=> Maltose  (cytosol)
   Genes: WP_024550436.1

24. Amylomaltase (maltotriose), EC 2.4.1.25
   Maltose + Maltotriose => D-Glucose + Maltotetraose  (cytosol)
   Genes: WP_029593358.1

25. Amylomaltase (maltotetraose), EC 2.4.1.25
   Maltose + Maltotetraose => D-Glucose + Maltopentaose  (cytosol)
   Genes: WP_029593358.1

26. Maltodextrin glucosidase (maltopentaose), EC 3.2.1.74
   H2O + Maltopentaose => D-Glucose + Maltotetraose  (cytosol)
   Genes: WP_024547811.1 or WP_024549830.1 or WP_024550884.1

27. Maltodextrin glucosidase (maltotetraose)
   H2O + Maltotetraose => D-Glucose + Maltotriose  (cytosol)
   Genes: WP_024547811.1 or WP_024549830.1 or WP_024550884.1

28. Maltodextrin glucosidase (maltotriose), EC 3.2.1.20
   H2O + Maltotriose => D-Glucose + Maltose  (cytosol)
   Genes: WP_024547811.1 or WP_024549830.1 or WP_024550884.1

29. Alpha,alpha-trehalase, EC 3.2.1.28
   H2O + Trehalose => 2 D-Glucose  (cytosol)
   Genes: WP_024550458.1

30. UDPglucose--hexose-1-phosphate uridylyltransferase, EC 2.7.7.12
   Alpha-D-Galactose 1-phosphate + UDPglucose <=> D-Glucose 1-phosphate + UDPgalactose  (cytosol)
   Genes: WP_024548031.1

31. UDPglucose 4-epimerase, EC 5.1.3.2
   UDPglucose <=> UDPgalactose  (cytosol)
   Genes: WP_024548030.1

32. Alpha-amylase (periplasm)
   1,4-alpha-D-glucan => Maltohexaose  (periplasm)
   Genes: WP_024548391.1

33. Arbutin 6-phosphate glucohydrolase, EC 3.2.1.86
   Arbutin 6-phosphate + H2O => D-Glucose 6-phosphate + Hydroquinone  (cytosol)
   Genes: WP_024549350.1 or WP_024549397.1 or WP_024549927.1

34. N-acetylmuramate 6-phosphate hydrolase, EC 4.2.1.126
   N-acetylmuramate 6-phosphate + H2O => N-Acetyl-D-glucosamine 6-phosphate + D-Lactate  (cytosol)
   Genes: WP_024550567.1

35. N-acetylglucosamine-6-phosphate deacetylase, EC 3.5.1.25
   N-Acetyl-D-glucosamine 6-phosphate + H2O => Acetate + D-Glucosamine 6-phosphate  (cytosol)
   Genes: nagA [WP_024547846_1]

36. Glucosamine-6-phosphate deaminase, EC 3.5.99.6
   D-Glucosamine 6-phosphate + H2O => D-Fructose 6-phosphate + Ammonium  (cytosol)
   Genes: nagB [WP_024547847_1]

37. N-acetylmannosamine 6-phosphate epimerase, EC 5.1.3.9
   N-Acetyl-D-mannosamine 6-phosphate <=> N-Acetyl-D-glucosamine 6-phosphate  (cytosol)
   Genes: WP_024549423.1

38. N-Acetylneuraminate lyase, EC 4.1.3.3
   N-Acetylneuraminate => N-Acetyl-D-mannosamine + Pyruvate  (cytosol)
   Genes: WP_024549425.1

39. N-acetyl-D-mannosamine kinase, EC 2.7.1.60
   N-Acetyl-D-mannosamine + ATP => N-Acetyl-D-mannosamine 6-phosphate + ADP + H+  (cytosol)
   Genes: WP_024549422.1

40. 2-dehydro-3-deoxy-6-phosphogalactonate aldolase, EC 4.1.2.55
   2-Dehydro-3-deoxy-D-galactonate 6-phosphate <=> Glyceraldehyde 3-phosphate + Pyruvate  (cytosol)
   Genes: WP_024548493.1

41. Tagatose-bisphosphate aldolase, EC 4.1.2.40
   D-Tagatose 1,6-biphosphate <=> Dihydroxyacetone phosphate + Glyceraldehyde 3-phosphate  (cytosol)
   Genes: WP_024548011.1 or (WP_024548086.1 and WP_024548091.1)

42. Glycerol-3-phosphate dehydrogenase (NADP), EC 1.1.1.94
   Glycerol 3-phosphate + Nicotinamide adenine dinucleotide phosphate <=> Dihydroxyacetone phosphate + H+ + Nicotinamide adenine dinucleotide phosphate - reduced  (cytosol)
   Genes: gpsA [WP_024547474_1]

43. Rhamnulose-1-phosphate aldolase, EC 4.1.2.19
   L-Rhamnulose 1-phosphate <=> Dihydroxyacetone phosphate + L-Lactaldehyde  (cytosol)
   Genes: WP_024547924.1

44. Lactaldehyde dehydrogenase, EC 1.2.1.22
   H2O + L-Lactaldehyde + Nicotinamide adenine dinucleotide => 2 H+ + L-Lactate + Nicotinamide adenine dinucleotide - reduced  (cytosol)
   Genes: WP_024549568.1 or WP_024550377.1

45. Methylisocitrate lyase, EC 4.1.3.30
   Methylisocitrate <=> Pyruvate + Succinate  (cytosol)

46. Adenosine hydrolase, EC 3.2.2.8
   Adenosine + H2O => Adenine + D-Ribose  (cytosol)
   Genes: WP_024550760.1

47. Ribokinase, EC 2.7.1.15
   ATP + D-Ribose => ADP + H+ + Alpha-D-Ribose 5-phosphate  (cytosol)
   Genes: WP_024548009.1 or WP_024549225.1

48. Phosphopentomutase, EC 5.4.2, 5.4.2.2, 5.4.2.7
   Alpha-D-Ribose 1-phosphate <=> Alpha-D-Ribose 5-phosphate  (cytosol)
   Genes: WP_024550515.1

49. Ribose 5-phosphate phosphatase
   H2O + Alpha-D-Ribose 5-phosphate => Phosphate + D-Ribose  (cytosol)
   Genes: WP_024551124.1

50. Alcohol dehydrogenase (glycerol), EC 1.1.1.72
   D-Glyceraldehyde + H+ + Nicotinamide adenine dinucleotide - reduced <=> Glycerol + Nicotinamide adenine dinucleotide  (cytosol)
   Genes: WP_024547925.1 or WP_024549561.1

51. Glycerol dehydrogenase, EC 1.1.1.6
   Glycerol + Nicotinamide adenine dinucleotide => Dihydroxyacetone + H+ + Nicotinamide adenine dinucleotide - reduced  (cytosol)
   Genes: WP_024550906.1

52. Glycerol kinase, EC 2.7.1.30
   ATP + Glycerol => ADP + Glycerol 3-phosphate + H+  (cytosol)
   Genes: glpK [WP_024547490_1]

53. Glycerol-3-phosphatase, EC 3.1.3.21
   Glycerol 3-phosphate + H2O => Glycerol + Phosphate  (cytosol)
   Genes: WP_024549278.1 or WP_024551124.1

54. Alcohol dehydrogenase (butanol), EC 1.1.1, 1.1.1.-
   Nicotinamide adenine dinucleotide + Butanol <=> Butanal + H+ + Nicotinamide adenine dinucleotide - reduced  (cytosol)
   Genes: WP_024547925.1

55. Altronate hydrolase, EC 4.2.1.7
   D-Altronate => 2-Dehydro-3-deoxy-D-gluconate + H2O  (cytosol)
   Genes: WP_024548797.1

56. 2-dehydro-3-deoxygluconokinase, EC 2.7.1.45
   2-Dehydro-3-deoxy-D-gluconate + ATP => 2-Dehydro-3-deoxy-D-gluconate 6-phosphate + ADP + H+  (cytosol)
   Genes: WP_024548412.1 or WP_024549468.1

57. L-fucose isomerase, EC 5.3.1.3
   D Arabinose <=> D-Ribulose  (cytosol)
   Genes: WP_024547974.1

58. L-arabinose isomerase, EC 5.3.1.4
   L-Arabinose <=> L-Ribulose  (cytosol)
   Genes: araA [WP_024548828_1]

59. L-ribulokinase (L-ribulose), EC 2.7.1.16
   ATP + L-Ribulose => ADP + H+ + L-Ribulose 5-phosphate  (cytosol)
   Genes: WP_024548829.1

60. L-ribulose-phosphate 4-epimerase, EC 5.1.3.4
   L-Ribulose 5-phosphate <=> D-Xylulose 5-phosphate  (cytosol)
   Genes: WP_024548827.1

61. Arginine deiminase, EC 3.5.3.6
   L-Arginine + H2O => L-Citrulline + Ammonium  (cytosol)
   Genes: WP_029593175.1

62. 6-phospho-beta-glucosidase
   H2O + 6pgg c => D-Glucose 6-phosphate + D-Glucose  (cytosol)
   Genes: WP_024549350.1 or WP_024549397.1

63. 3,5-cyclic-nucleotide phosphodiesterase
   H2O + Cyclic diguanosine monophosphate => H+ + 5-Phosphoguanylyl(3->5)guanosine  (cytosol)
   Genes: WP_024548017.1 or WP_024548285.1 or WP_024548917.1 or WP_024549466.1 or WP_024549982.1

64. Cytidine hydrolase, EC 3.2.2.8
   Cytidine + H2O => Cytosine + D-Ribose  (cytosol)
   Genes: WP_024550760.1

65. Diacetylchitobiose-6-phosphate hydrolase
   Diacetylchitobiose-6-phosphate + H2O => N-Acetyl-D-glucosamine + N-Acetyl-D-glucosamine 6-phosphate  (cytosol)

66. Deoxyribokinase, EC 2.7.1.15
   ATP + Deoxyribose => 2-Deoxy-D-ribose 5-phosphate + ADP + H+  (cytosol)
   Genes: WP_024548009.1

67. Deoxyribose-phosphate aldolase, EC 4.1.2.4
   2-Deoxy-D-ribose 5-phosphate => Acetaldehyde + Glyceraldehyde 3-phosphate  (cytosol)
   Genes: deoC [WP_024550513_1]

68. Phosphopentomutase 2 (deoxyribose), EC 5.4.2.7
   2-Deoxy-D-ribose 1-phosphate <=> 2-Deoxy-D-ribose 5-phosphate  (cytosol)
   Genes: WP_024550515.1

69. D(-)-tartrate dehydratase, EC 4.2.1.81
   D-tartrate => H2O + Oxaloacetate  (cytosol)
   Genes: WP_024547509.1 or queD [WP_024548229_1]

70. 2-methylcitrate synthase, EC 2.3.3.5
   H2O + Oxaloacetate + Propanoyl-CoA => 2-Methylcitrate + Coenzyme A + H+  (cytosol)

71. 2-methylcitrate dehydratase, EC 4.2.1.79
   2-Methylcitrate => Cis-2-Methylaconitate + H2O  (cytosol)

72. 2-methylisocitrate dehydratase, EC 4.2.1.99
   Cis-2-Methylaconitate + H2O <=> Methylisocitrate  (cytosol)
   Genes: WP_024547541.1 or WP_029696484.1

73. Fatty acid oxidation (Butanoyl-CoA )
   Butanoyl-CoA + Flavin adenine dinucleotide oxidized + H2O + Nicotinamide adenine dinucleotide => Acetoacetyl-CoA + Flavin adenine dinucleotide reduced + H+ + Nicotinamide adenine dinucleotide - reduced  (cytosol)
   Genes: WP_024548422.1 and WP_024549042.1

74. Fructose-1-phosphate kinase, EC 2.7.1.56
   ATP + D-Fructose 1-phosphate => ADP + D-Fructose 1,6-bisphosphate + H+  (cytosol)
   Genes: fruK [WP_024547537_1]

75. Glycerol-2-phosphate phosphatase, EC 3.1.3.19
   Glycerol 2-phosphate + H2O => Glycerol + Phosphate  (cytosol)
   Genes: suhB [WP_024548587_1]

76. Galactarate dehydratase, EC 4.2.1.42
   D-Galactarate => 5-Dehydro-4-deoxy-D-glucarate + H2O  (cytosol)
   Genes: garD [WP_024548157_1]

77. 5-dehydro-4-deoxyglucarate aldolase, EC 4.1.2.20
   5-Dehydro-4-deoxy-D-glucarate => 2-Hydroxy-3-oxopropanoate + Pyruvate  (cytosol)
   Genes: WP_024548159.1

78. Tartronate semialdehyde reductase, EC 1.1.1.60
   2-Hydroxy-3-oxopropanoate + H+ + Nicotinamide adenine dinucleotide - reduced <=> (R)-Glycerate + Nicotinamide adenine dinucleotide  (cytosol)
   Genes: garR [WP_024548160_1]

79. L-galactonate oxidoreductase, EC 1.1.1.
   L-Galactonate + Nicotinamide adenine dinucleotide => H+ + Nicotinamide adenine dinucleotide - reduced + D-Tagaturonate  (cytosol)

80. Glucuronate isomerase (D-galacturonate), EC 5.3.1.12
   D-Galacturonate <=> D-Tagaturonate  (cytosol)
   Genes: WP_024548798.1

81. Tagaturonate reductase, EC 1.1.1.58
   D-Altronate + Nicotinamide adenine dinucleotide <=> H+ + Nicotinamide adenine dinucleotide - reduced + D-Tagaturonate  (cytosol)
   Genes: WP_024550457.1

82. Galactonate dehydratase, EC 4.2.1.6
   D-Galactonate => 2-Dehydro-3-deoxy-D-galactonate + H2O  (cytosol)
   Genes: WP_024548493.1 or WP_024548494.1

83. 2-dehydro-3-deoxygalactonokinase, EC 2.7.1.58
   2-Dehydro-3-deoxy-D-galactonate + ATP => 2-Dehydro-3-deoxy-D-galactonate 6-phosphate + ADP + H+  (cytosol)
   Genes: WP_024548492.1

84. Aldose-1-epimerase, EC 5.1.3.3
   Beta D-Galactose => D-Galactose  (periplasm)
   Genes: WP_024548033.1 or WP_024548037.1

85. A-galactosidase (melibiose), EC 3.2.1.22
   H2O + Melibiose => D-Galactose + D-Glucose  (cytosol)
   Genes: WP_024547930.1 or WP_024549830.1 or WP_024550884.1

86. Galactokinase, EC 2.7.1.6
   ATP + D-Galactose <=> ADP + Alpha-D-Galactose 1-phosphate + H+  (cytosol)
   Genes: WP_024548032.1 or WP_024550487.1

87. Glucarate dehydratase, EC 4.2.1.40
   D-Glucarate => 5-Dehydro-4-deoxy-D-glucarate + H2O  (cytosol)
   Genes: WP_024550675.1 or WP_035884909.1

88. Galactitol-1-phosphate dehydrogenase, EC 1.1.1.251, 1.1.1.
   Galactitol 1-phosphate + Nicotinamide adenine dinucleotide <=> H+ + Nicotinamide adenine dinucleotide - reduced + D-Tagatose 6-phosphate  (cytosol)
   Genes: WP_024548087.1 or WP_024548757.1

89. Phosphofructokinase, EC 2.7.1.56
   ATP + D-Tagatose 6-phosphate => ADP + H+ + D-Tagatose 1,6-biphosphate  (cytosol)
   Genes: pfkA [WP_024547481_1] or fruK [WP_024547537_1] or pfkB [WP_024548695_1]

90. Glucuronate isomerase (D-glucuronate), EC 5.3.1.12
   D-Glucuronate <=> D-Fructuronate  (cytosol)
   Genes: WP_024548798.1

91. Mannonate oxidoreductase, EC 1.1.1.57
   D-Mannonate + Nicotinamide adenine dinucleotide <=> D-Fructuronate + H+ + Nicotinamide adenine dinucleotide - reduced  (cytosol)
   Genes: WP_024547532.1 or WP_024548755.1

92. Hydroxypyruvate reductase (NADH), EC 1.1.1.81
   H+ + Hydroxypyruvate + Nicotinamide adenine dinucleotide - reduced => (R)-Glycerate + Nicotinamide adenine dinucleotide  (cytosol)
   Genes: WP_024548410.1 or ghrA [WP_024549820_1]

93. Hydroxypyruvate reductase (NADPH), EC 1.1.1.81
   H+ + Hydroxypyruvate + Nicotinamide adenine dinucleotide phosphate - reduced => (R)-Glycerate + Nicotinamide adenine dinucleotide phosphate  (cytosol)
   Genes: WP_024548410.1 or ghrA [WP_024549820_1]

94. Acetyl-CoA:hexanoate-CoA transferase, EC 2.8.3.8
   Acetyl-CoA + Hexanoate (n-C6:0) => Acetate + Hexanoyl-CoA (n-C6:0CoA)  (cytosol)

95. B-galactosidase, EC 3.2.1.23
   H2O + Lactose => D-Galactose + D-Glucose  (cytosol)
   Genes: WP_024549721.1 or WP_024562505.1

96. B-galactosidase, EC 3.2.1.23
   H2O + Lactose => D-Galactose + D-Glucose  (periplasm)
   Genes: WP_024562505.1

97. Lyxose isomerase, EC 5.3.1.-
   L-Lyxose => L-Xylulose  (cytosol)
   Genes: WP_024547923.1

98. L-xylulokinase, EC 2.7.1.53
   ATP + L-Xylulose => ADP + H+ + L-Xylulose 5-phosphate  (cytosol)
   Genes: WP_024548829.1

99. L-xylulose 5-phosphate 3-epimerase, EC 5.1.3.22
   L-Xylulose 5-phosphate => L-Ribulose 5-phosphate  (cytosol)

100. Malate decarboxylating oxidoreductase (decarboxylating), EC 1.1.1.83
   D-Malate + Nicotinamide adenine dinucleotide => CO2 + Nicotinamide adenine dinucleotide - reduced + Pyruvate  (cytosol)

101. 2-O-alpha-mannosyl-6-phosphate-D-glycerate hydrolase, EC 3.2.1.170
   H2O + 2(alpha-D-Mannosyl-6-phosphate)-D-glycerate => (R)-Glycerate + D-Mannose 6-phosphate  (cytosol)

102. Mannose 6-phosphate phosphatase
   H2O + D-Mannose 6-phosphate => D-Mannose + Phosphate  (cytosol)
   Genes: WP_024551124.1

103. Hexokinase (D-mannose:ATP), EC 2.7.1.7
   ATP + D-Mannose => ADP + H+ + D-Mannose 6-phosphate  (cytosol)

104. Phosphomannomutase, EC 5.4.2.8
   D-Mannose 1-phosphate <=> D-Mannose 6-phosphate  (cytosol)
   Genes: cpsG [WP_024550484_1]

105. Methylmalonyl-CoA mutase, EC 5.4.99.2
   Succinyl-CoA => (R)-Methylmalonyl-CoA  (cytosol)
   Genes: WP_024549424.1

106. Methylmalonyl-CoA epimerase, EC 5.1.99.1
   (R)-Methylmalonyl-CoA <=> (S)-Methylmalonyl-CoA  (cytosol)
   Genes: WP_024551045.1

107. Methylmalonyl-CoA decarboxylase, EC 4.1.1.9
   H+ + (S)-Methylmalonyl-CoA => CO2 + Propanoyl-CoA  (cytosol)

108. Phosphate acetyltransferase, EC 2.3.1.8
   Phosphate + Propanoyl-CoA => Coenzyme A + Propanoyl phosphate  (cytosol)
   Genes: pta [WP_024549282_1]

109. Propionate kinase, EC 2.7.2.15
   ADP + Propanoyl phosphate <=> ATP + Propionate (n-C3:0)  (cytosol)
   Genes: otsB [WP_024550527_1]

110. Acetate-CoA ligase (ADP-forming), EC 6.2.1.13
   ATP + Coenzyme A + Propionate (n-C3:0) => ADP + Phosphate + Propanoyl-CoA  (cytosol)
   Genes: acs [WP_024548650_1]

111. D-mannonate hydrolyase, EC 4.2.1.8
   D-Mannonate => 2-Dehydro-3-deoxy-D-gluconate + H2O  (cytosol)
   Genes: WP_024547533.1

112. 2-Oxobutanoate formate lyase, EC 2.3.1.54
   2-Oxobutanoate + Coenzyme A => Formate + Propanoyl-CoA  (cytosol)
   Genes: WP_024548819.1 or (WP_024548380.1 and pflA [WP_024548381_1]) or (WP_024548380.1 and pflA [WP_024548381_1] and WP_024548819.1)

113. Phosphoglycolate phosphatase, EC 3.1.3.18
   2-Phosphoglycolate + H2O => Glycolate + Phosphate  (cytosol)
   Genes: WP_024548699.1 or WP_024550469.1

114. L-rhamnose isomerase, EC 5.3.1.14
   L-Rhamnose <=> L-Rhamnulose  (cytosol)
   Genes: WP_024547923.1

115. Rhamnulokinase, EC 2.7.1.5
   ATP + L-Rhamnulose => ADP + H+ + L-Rhamnulose 1-phosphate  (cytosol)
   Genes: WP_024547922.1

116. Sucrose hydrolyzing enzyme, EC 3.2.1.48
   H2O + Sucrose => D-Fructose + D-Glucose  (cytosol)
   Genes: WP_024547811.1

117. D Tagatose 1 phosphate kinase
   ATP + D-Tagatose-1-phosphate => ADP + H+ + D-Tagatose 1,6-biphosphate  (cytosol)
   Genes: pfkB [WP_024548695_1]

118. Taurine dioxygenase, EC 1.14.11.17
   2-Oxoglutarate + O2 + Taurine => Aminoacetaldehyde + CO2 + H+ + Sulfite + Succinate  (cytosol)
   Genes: WP_024549994.1

119. Alpha,alpha-trehalase (periplasm), EC 3.2.1.28
   H2O + Trehalose => 2 D-Glucose  (periplasm)
   Genes: WP_024548981.1

120. UDP-N-acetyl-D-galactosamine pyrophosphohydrolase (periplasm), EC 3.6.1.45
   H2O + UDP-N-acetyl-D-galactosamine => N-Acetyl-D-galactosamine 1-phosphate + 2 H+ + UMP  (periplasm)
   Genes: WP_024549601.1

121. UDP-N-acetyl-D-glucosamine pyrophosphohydrolase (periplasm), EC 3.6.1.45
   H2O + UDP-N-acetyl-D-glucosamine => N-Acetyl-D-glucosamine 1-phosphate + 2 H+ + UMP  (periplasm)
   Genes: WP_024549601.1

122. UDPgalactose pyrophosphohydrolase, EC 3.6.1.45
   H2O + UDPgalactose => Alpha-D-Galactose 1-phosphate + 2 H+ + UMP  (periplasm)
   Genes: WP_024549601.1

123. D-galactose 1-phosphatase, EC 3.1.3.94
   Alpha-D-Galactose 1-phosphate + H2O => D-Galactose + Phosphate  (periplasm)
   Genes: WP_024549390.1

124. UDPglucose pyrophosphohydrolase, EC 3.6.1.9
   H2O + UDPglucose => D-Glucose 1-phosphate + 2 H+ + UMP  (periplasm)
   Genes: WP_024549601.1

125. UDP-D-glucuronate pyrophosphohydrolase (periplasm)
   H2O + UDP-D-glucuronate => D-Glucuronate 1-phosphate + 2 H+ + UMP  (periplasm)
   Genes: WP_024549601.1

126. Uridine hydrolase, EC 3.2.2.3
   H2O + Uridine => D-Ribose + Uracil  (cytosol)
   Genes: WP_024550760.1

127. Xylose isomerase, EC 5.3.1.5
   D-Xylose <=> D-Xylulose  (cytosol)
   Genes: WP_024548397.1

128. Xylulokinase, EC 2.7.1.17
   ATP + D-Xylulose => ADP + H+ + D-Xylulose 5-phosphate  (cytosol)
   Genes: WP_024548398.1 or WP_024548829.1

Subsystem: Alternate Carbon Metabolism